Molybdopterin biosynthesis in Amycolatopsis marina

Class: Cofactor biosynthesis. Proteins placed by automatic annotation (unreviewed entries).

Member: molybdopterin molybdotransferase (EC 2.10.1.1). Genes: SAMN05216266_113105 (A0A1I1BCT3), SAMN05216266_12526 (A0A1I1CC32)
  adenylyl-molybdopterin + molybdate = Mo-molybdopterin + AMP + H(+) [RHEA:35047]
Member: GTP 3',8-cyclase (EC 4.1.99.22). Genes: moaA (SAMN05216266_13056, A0A1I1CI63)
  GTP + AH2 + S-adenosyl-L-methionine = (8S)-3',8-cyclo-7,8-dihydroguanosine 5'-triphosphate + 5'-deoxyadenosine + L-methionine + A + H(+) [RHEA:49576]
Member: cyclic pyranopterin monophosphate synthase (EC 4.6.1.17). Genes: moaC (SAMN05216266_13060, A0A1I1CP59)
  (8S)-3',8-cyclo-7,8-dihydroguanosine 5'-triphosphate = cyclic pyranopterin phosphate + diphosphate [RHEA:49580]
Other members. Genes: SAMN05216266_13059 (A0A1I1CI48)
